# Phosphonate and phosphinate metabolism - Agrobacterium vaccinii
KEGG pathway avq00440
Organism: Agrobacterium vaccinii (Prokaryotes > Bacteria > Alphaproteobacteria > Agrobacterium)
Derived from the reference map by orthology, which does not show that the pathway is active here.
Class: Metabolism > Metabolism of other amino acids

Natural products containing carbon-phosphorous bonds, so-called C-P compounds, are derivatives of phosphonate and phosphinate with substitution of alkyl group for hydrogen of phosphorus-hydrogen bonds. C-P compounds have been found in many organisms, but only protists and bacteria, mostly Actinobacteria, have biosynthetic capacity. A common reaction in the biosynthetic pathway is C-P bond forming reaction from phosphoenolpyruvate (PEP) to phosphonopyruvate (PnPy) catalyzed by PEP phosphomutase. 2-Aminoethylphosphonate (AEP) is the most abundant C-P compound in the natural world. AEP derivatives include phosphonoprotein, phosphonoglycan, and phosphonolipid. Other known C-P compounds are bioactive substances used in medicine (antibiotics) and agriculture (herbicide) such as fosfomycin, FR-33289, rhizocticin, and bialaphos.

Reactions
  Methylphosphonate => alpha-D-Ribose 1-methylphosphonate 5-triphosphate. ATP + Methylphosphonate <=> alpha-D-Ribose 1-methylphosphonate 5-triphosphate + Adenine (R10185, EC 2.7.8.37). Catalysed by alpha-D-ribose 1-methylphosphonate 5-triphosphate synthase subunit PhnL: phnL (HRR99_18365); alpha-D-ribose 1-methylphosphonate 5-triphosphate synthase subunit PhnI: HRR99_18380; alpha-D-ribose 1-methylphosphonate 5-triphosphate synthase subunit PhnH: phnH (HRR99_18385); alpha-D-ribose 1-methylphosphonate 5-triphosphate synthase subunit PhnG: phnG (HRR99_18390).
  alpha-D-Ribose 1-methylphosphonate 5-triphosphate => alpha-D-Ribose 1-methylphosphonate 5-phosphate. alpha-D-Ribose 1-methylphosphonate 5-triphosphate + H2O <=> alpha-D-Ribose 1-methylphosphonate 5-phosphate + Diphosphate (R10186, EC 3.6.1.63). Catalysed by alpha-D-ribose 1-methylphosphonate 5-triphosphate diphosphatase: HRR99_00335, HRR99_18340.
  alpha-D-Ribose 1-methylphosphonate 5-phosphate => Methane + alpha-D-Ribose 1,2-cyclic phosphate 5-phosphate. alpha-D-Ribose 1-methylphosphonate 5-phosphate + S-Adenosyl-L-methionine + Reduced acceptor <=> alpha-D-Ribose 1,2-cyclic phosphate 5-phosphate + Methane + L-Methionine + 5'-Deoxyadenosine + Acceptor (R10204, EC 4.7.1.1). Catalysed by alpha-D-ribose 1-methylphosphonate 5-phosphate C-P lyase: HRR99_18375.
  alpha-D-Ribose 1,2-cyclic phosphate 5-phosphate => D-Ribose 1,5-bisphosphate. alpha-D-Ribose 1,2-cyclic phosphate 5-phosphate + H2O <=> D-Ribose 1,5-bisphosphate (R10205, EC 3.1.4.55). Catalysed by phosphoribosyl 1,2-cyclic phosphate phosphodiesterase: HRR99_06965.

Compounds on the reference map, across all species
Pyruvate; Acetate; Glycine; Formate; Phosphoenolpyruvate; Acetaldehyde; D-Ribose 5-phosphate; D-Ribose 1,5-bisphosphate; Methane; 3-Phosphonopyruvate; Phosphonoacetaldehyde; 2-Aminoethylphosphonate; L-Phosphinothricin; 2-Amino-3-phosphonopropanoate; CMP-2-aminoethylphosphonate; CMP-N-trimethyl-2-aminoethylphosphonate; Diacylglyceryl-2-aminoethylphosphonate; Diacylglyceryl-N-trimethyl-2-aminoethylphosphonate; Lipophosphonoglycan; (2-Amino-1-hydroxyethyl)phosphonate; N-Monomethyl-2-aminoethylphosphonate; N-Dimethyl-2-aminoethylphosphonate; Ceramide 2-aminoethylphosphonate; Phosphonoacetate; Ciliatocholate; 1-Carboxyvinyl carboxyphosphonate; 3-(Hydrohydroxyphosphoryl)pyruvate; 2-Hydroxyethylphosphonate; Hydroxymethylphosphonate; Phosphonoformate; Bialaphos; N-Trimethyl-2-aminoethylphosphonate; Rhizocticin B; 2-Oxo-4-phosphonobutanoate; FR 900098; Formylphosphonate; Rhizocticin A; Phosphonoformyl-CMP; 2-Phosphinomethylmalate; Deamino-alpha-keto-demethylphosphinothricin; N-Acetyldemethylphosphinothricin; N-Acetyldemethylphosphinothricin tripeptide; N-Acetylbialaphos; N-Acetylphosphinothricin; Rhizocticin C; Rhizocticin D; Demethylphosphinothricin; Methylphosphonate; alpha-D-Ribose 1-methylphosphonate 5-triphosphate; alpha-D-Ribose 1-methylphosphonate 5-phosphate; alpha-D-Ribose 1,2-cyclic phosphate 5-phosphate; D-Ribose 2,5-bisphosphate; 3-Phosphinomethylmalate; 2-Acetamidoethylphosphonate; N-Ethylacetamide; (R)-2-(Phosphonomethyl)malate

Related pathways
  Glycolysis / Gluconeogenesis; Pentose phosphate pathway; Glycine, serine and threonine metabolism
